# Cdh18
Organism: Mus musculus (translated from human by orthology)
Evidence: text mining, prediction, high-throughput screens or automatic expansion of pathway diagrams; not curated as such by hand
Identifier: E9Q9Q6

Text-mined or predicted regulation:
- Transcription factors without a cited paper, each regulates transcription of Cdh18: Ahr, Ar, Arnt, Cebpg, Foxa2, Foxm1, Gtf2b, Hhex, Hif1a, Hoxb13, Lhx2, Mafb, Maff, Mafg, Mafk, Ncoa1, Ncoa2, Ncoa3, Nme2, Nr2f2, Nr5a2, Onecut1, Pax8, Pdx1, Pou2f1, Satb1, Sox11, Tead4, Terf2, Zfp217, Znf143 [ReMap, DoRothEA confidence D]; Cebpa, Ctcf, Egr1, Foxp1, Prdm14, Runx1, Stat1, Tal1, Tfap2c, Tp53 [PAZAR, DoRothEA confidence D]; Esr1, Fos, Gata3 [PAZAR, ReMap, DoRothEA confidence B]; Gata2 [HOCOMOCO, PAZAR, ReMap, DoRothEA confidence B]; Nanog [HOCOMOCO, ReMap, DoRothEA confidence C]; Sox2 [JASPAR, PAZAR, ReMap, DoRothEA confidence B]; Twist1 [JASPAR, ReMap, DoRothEA confidence C]